F775_26965 targets
Aegilops tauschii, PlantRegMap

Method: promoter scan with the factor's binding motif, no further support

Genes with the motif in their promoter (187):
EPlATAG00000000049, EPlATAG00000000197, EPlATAG00000000342, EPlATAG00000000713, EPlATAG00000000788, EPlATAG00000000938, EPlATAG00000001009, EPlATAG00000001085, EPlATAG00000001147, EPlATAG00000001238, EPlATAG00000001300, EPlATAG00000001863, EPlATAG00000002054, EPlATAG00000002081, EPlATAG00000002401, EPlATAG00000002711, EPlATAG00000002735, EPlATAG00000002813, EPlATAG00000002910, EPlATAG00000003038, F775_00016, F775_00157, F775_00219, F775_00256, F775_00316,
F775_00398, F775_00477, F775_00513, F775_00718, F775_00733, F775_00818, F775_01114, F775_01325, F775_01492, F775_01685, F775_01973, F775_02109, F775_02731, F775_02781, F775_03053, F775_03423, F775_03708, F775_03826, F775_04228, F775_04313, F775_04578, F775_04647, F775_05170, F775_05317, F775_05589,
F775_05790, F775_06415, F775_06927, F775_07350, F775_07415, F775_07531, F775_07572, F775_07670, F775_08489, F775_08554, F775_08647, F775_08947, F775_08993, F775_09056, F775_09247, F775_09273, F775_09528, F775_09559, F775_09624, F775_09638, F775_09798, F775_10063, F775_10351, F775_10501, F775_10696,
F775_10839, F775_11494, F775_11933, F775_11978, F775_12205, F775_12418, F775_12458, F775_13153, F775_13280, F775_13343, F775_13352, F775_13353, F775_13721, F775_13927, F775_14110, F775_14453, F775_14568, F775_15530, F775_15952, F775_16098, F775_16304, F775_16315, F775_16351, F775_16651, F775_16656,
F775_16867, F775_17007, F775_17015, F775_17099, F775_17291, F775_17311, F775_17514, F775_17614, F775_17721, F775_17858, F775_17884, F775_17955, F775_17968, F775_18566, F775_18611, F775_18853, F775_18920, F775_19143, F775_19846, F775_20323, F775_20581, F775_21422, F775_21627, F775_21674, F775_21742,
F775_22219, F775_22906, F775_23195, F775_23205, F775_23285, F775_23518, F775_23598, F775_23877, F775_24205, F775_24558, F775_24561, F775_24870, F775_25004, F775_25368, F775_25612, F775_25794, F775_25825, F775_25909, F775_26146, F775_26164, F775_26181, F775_26229, F775_26230, F775_27020, F775_27087,
F775_27540, F775_27665, F775_27795, F775_27847, F775_28021, F775_28185, F775_28281, F775_28323, F775_28679, F775_28793, F775_28882, F775_29029, F775_29522, F775_29604, F775_30249, F775_30443, F775_30583, F775_30729, F775_30994, F775_31071, F775_31686, F775_32161, F775_32673, F775_33145, F775_42253,
F775_42493, F775_43055, F775_43289, F775_43744, F775_43838, F775_43920, F775_44022, F775_44076, F775_52282, F775_52290, F775_52291, F775_52528
